Guanine degradation in Pseudooceanicola nitratireducens

Class: Purine metabolism. Proteins placed by automatic annotation (unreviewed entries).

Sub-pathway: xanthine from guanine
Step 1 of 1: guanine deaminase (EC 3.5.4.3). Genes: SAMN05421762_0656 (A0A1I1IIA7)
  guanine + H2O + H(+) = xanthine + NH4(+) [RHEA:14665]
